D-glycero-D-manno-heptose 7-phosphate biosynthesis in Pandoraea pneumonica

Class: Carbohydrate biosynthesis. Proteins placed by automatic annotation (unreviewed entries).

Sub-pathway: D-glycero-alpha-D-manno-heptose 7-phosphate and D-glycero-beta-D-manno-heptose 7-phosphate from sedoheptulose 7-phosphate
Step 1 of 1: D-sedoheptulose-7-phosphate isomerase (EC 5.3.1.28). Genes: gmhA (PPN31114_01936, A0A5E4UBI3)
  2 D-sedoheptulose 7-phosphate = D-glycero-alpha-D-manno-heptose 7-phosphate + D-glycero-beta-D-manno-heptose 7-phosphate [RHEA:27489]
